Menaquinone biosynthesis in Methylovirgula ligni BW863

Genome GCF_004135935.1 (Alphaproteobacteria); 4 of 12 orthologous groups present.

- MenH, 2-succinyl-6-hydroxy-2,4-cyclohexadiene-1-carboxylate synthase (COG0596; EC 4.2.99.20): CWB41_RS01970 (WP_115835662.1, 278 aa), CWB41_RS04260 (WP_115835423.1, 374 aa), CWB41_RS05600 (WP_115835194.1, 250 aa), CWB41_RS06860 (WP_165204092.1, 292 aa), CWB41_RS07915 (WP_129396443.1, 325 aa), CWB41_RS08695 (WP_115834665.1, 272 aa), CWB41_RS09450 (WP_165204208.1, 432 aa), CWB41_RS10020 (WP_115836848.1, 270 aa), CWB41_RS10115 (WP_115836834.1, 297 aa), CWB41_RS10690 (WP_115836733.1, 255 aa), CWB41_RS12400 (WP_115836433.1, 288 aa), CWB41_RS12675 (WP_115837651.1, 274 aa), CWB41_RS13190 (WP_115837479.1, 256 aa)
  5-enolpyruvoyl-6-hydroxy-2-succinyl-cyclohex-3-ene-1-carboxylate = (1R,6R)-6-hydroxy-2-succinyl-cyclohexa-2,4-diene-1-carboxylate + pyruvate
- MenE/FadK, O-succinylbenzoic acid-CoA ligase (COG0318; EC 6.2.1.26): CWB41_RS01015 (WP_129396366.1, 384 aa), CWB41_RS01325 (WP_115835774.1, 550 aa), CWB41_RS06735 (WP_115835001.1, 627 aa), CWB41_RS06930 (WP_165204098.1, 515 aa), CWB41_RS07210 (WP_115834917.1, 589 aa), CWB41_RS08300 (WP_115834728.1, 460 aa), CWB41_RS08330 (WP_245441013.1, 567 aa), CWB41_RS10500 (WP_115836766.1, 505 aa)
  2-succinylbenzoate + ATP + CoA = 2-succinylbenzoyl-CoA + AMP + diphosphate
- FadM, 1,4-dihydroxy-2-naphthoyl-CoA hydrolase (COG0824; EC 3.1.2.28): CWB41_RS02940 (WP_115837359.1, 139 aa)
  1,4-dihydroxy-2-naphthoyl-CoA + H2O = 1,4-dihydroxy-2-naphthoate + CoA + H(+)
- MtnN, Futalosine hydrolase (COG0775; EC 3.2.2.26): CWB41_RS01855 (WP_115835681.1, 234 aa)
  futalosine + H2O = dehypoxanthine futalosine + hypoxanthine
Not found in this genome: MenF (COG1169), MenD (COG1165), MenC (COG1441), MenB (COG0447), MenA (COG1575), MqnA (COG1427), Add (COG1816), MqnD (COG2107)
